Organism: Paecilomyces variotii No. 5. Proteins placed by automatic annotation (unreviewed entries).

Sub-pathway: (S)-3-hydroxy-3-methylglutaryl-CoA from 3-isovaleryl-CoA
Step 2 of 3: methylcrotonoyl-CoA carboxylase (EC 6.4.1.4). Genes: PVAR5_6353 (V5G007)
  3-methylbut-2-enoyl-CoA + hydrogencarbonate + ATP = 3-methyl-(2E)-glutaconyl-CoA + ADP + phosphate + H(+) [RHEA:13589]

Pathway: L-leucine degradation (amino-acid degradation) in Paecilomyces variotii No. 5.
